# Ascorbate and aldarate metabolism - Comamonas testosteroni TK102
KEGG pathway ctes00053
Organism: Comamonas testosteroni TK102 (Prokaryotes > Bacteria > Betaproteobacteria > Comamonas)
The steps and any description are KEGG's general ones. This genome's genes are matched to them by orthology.
Only part of this genome's gene assignments is listed here.
Class: Metabolism > Carbohydrate metabolism

UDP-GlcA/GalA biosynthesis, UDP-Glc => UDP-GlcA => UDP-GalA (module M00999, complete in this genome)
1. UDP-glucose => UDP-glucuronate. UDP-glucose + H2O + 2 NAD+ <=> UDP-glucuronate + 2 NADH + 2 H+ (R00286, EC 1.1.1.22). Catalysed by UDPglucose 6-dehydrogenase: O987_00515.
2. UDP-glucuronate <=> UDP-D-galacturonate (R01385, EC 5.1.3.6). Catalysed by UDP-glucuronate 4-epimerase: O987_00520.

Further reactions
D-Glucuronolactone <=> D-Glucarate. D-Glucuronolactone + NAD+ + 2 H2O <=> D-Glucarate + NADH + H+ (R02957, EC 1.2.1.3). Catalysed by aldehyde dehydrogenase (NAD+): O987_00965.
D-Glucarate <=> 5-Dehydro-4-deoxy-D-glucarate. D-Glucarate <=> 5-Dehydro-4-deoxy-D-glucarate + H2O (R02752, EC 4.2.1.40). Catalysed by glucarate dehydratase: O987_01220, gudD (O987_01255).
5-Dehydro-4-deoxy-D-glucarate <=> 2,5-Dioxopentanoate. 5-Dehydro-4-deoxy-D-glucarate <=> 2,5-Dioxopentanoate + H2O + CO2 (R02279, EC 4.2.1.41). Catalysed by 5-dehydro-4-deoxyglucarate dehydratase: O987_01235.
2,5-Dioxopentanoate <=> 2-Oxoglutarate. 2,5-Dioxopentanoate + NADP+ + H2O <=> 2-Oxoglutarate + NADPH + H+ (R00264, EC 1.2.1.3). Catalysed by aldehyde dehydrogenase (NAD+): O987_00965.
D-Glucarate <=> 2-Dehydro-3-deoxy-D-glucarate. D-Glucarate <=> 2-Dehydro-3-deoxy-D-glucarate + H2O (R08056, EC 4.2.1.40). Catalysed by glucarate dehydratase: O987_01220, gudD.
L-Lyxonate => 2-Dehydro-3-deoxy-L-arabinonate. L-Lyxonate <=> 2-Dehydro-3-deoxy-L-arabinonate + H2O (R12761, EC 4.2.1.176). Catalysed by L-lyxonate dehydratase: O987_23540.
2-Dehydro-3-deoxy-L-arabinonate <=> 2,5-Dioxopentanoate. 2-Dehydro-3-deoxy-L-arabinonate <=> 2,5-Dioxopentanoate + H2O (R02278, EC 4.2.1.43). Catalysed by 2-keto-3-deoxy-L-arabinonate dehydratase: O987_23535.
D-Galactarate <=> 5-Dehydro-4-deoxy-D-glucarate. D-Galactarate <=> 5-Dehydro-4-deoxy-D-glucarate + H2O (R05608, EC 4.2.1.42). Catalysed by galactarate dehydratase: O987_01210.

Modules complete in this genome
UDP-GlcA/GalA biosynthesis, UDP-Glc => UDP-GlcA => UDP-GalA (M00999)
